One subsystem of 1852388.3 (emmamglass/ProbioticsAndWomensHealth), a genome-scale metabolic model of Leptotrichia massiliensis: 3 reactions and 3 genes.
The model file names no subsystems; reactions are grouped by the subsystem or pathway that their identifiers have in BiGG, VMH, KEGG or MetaCyc, so a group may be only a fragment of its pathway.
The model names genes by KEGG entries, such as lhf:JCM16775_2076. These are probably homologs, not this organism's own genes.

1. butanal dehydrogenase, EC 1.2.1.10, 1.2.1.57, 1.2.1.87
   Butanal + NAD + CoA <-> NADH + H+ + Butyryl-CoA  (cytosol)
   Genes: lhf:JCM16775_2076 or lba:Lebu_0075

2. (R,R)-Butane-2,3-diol:NAD+ oxidoreductase, EC 1.1.1.4
   BDOH + NAD <-> ACTN + NADH + H+  (cytosol)
   Genes: lhg:JMUB5056_1662

3. (R)-Acetoin:NAD+ oxidoreductase, EC 1.1.1.303
   (-)-acetoin + NAD <-> DTYL + NADH + H+  (cytosol)
   Genes: lhg:JMUB5056_1662

Subsystem: Butanoate metabolism